Drug metabolism in Prevotella oris F0302
Subsystem of AGORA2 Prevotella oris F0302, a genome-scale metabolic model of Prevotella oris F0302, version 2.01. It holds 8 reactions and 4 genes.
Reactions are grouped by the subsystem they have in other AGORA2 strains.

1. Glycerone Phosphate Phosphohydrolase (Fostamatinib), periplasmatic
   O2 [periplasm] + R788 (Fostamatinib) [periplasm] -> CO2 [periplasm] + H+ [cytoplasm] + phosphate [cytoplasm] + R406 [periplasm]

2. Chloramphenicol Microbiota nitroreduction
   Chloramphenicol + H+ + NADPH <-> H2O + NADP+ + Nitrosochloramphenicol  (cytoplasm)
   Genes: 649760.3.159.peg or 649760.3.1773.peg

3. Clonazepam Microbiota nitroreduction
   Clonazepam + 3 H+ + 3 NADPH <-> 7-Aminoclonazepam + 2 H2O + 3 NADP+  (cytoplasm)
   Genes: 649760.3.159.peg or 649760.3.1773.peg

4. Cytidine Deaminase (Gemcitabine)
   Gemcitabine + H2O + H+ -> 2,2-Difluorodeoxyuridine + Ammonium  (cytoplasm)
   Genes: 649760.3.479.peg

5. B-Galactosidase (Lactulose), Extracellular, periplasmatic
   H2O + Lactulose -> D-Fructose + D-Galactose  (periplasm)

6. Nitrazepam Microbiota nitroreduction
   3 H+ + 3 NADPH + Nitrazepam, Benzalin, Neozepam <-> 7-Amino Nitrozepam + 2 H2O + 3 NADP+  (cytoplasm)
   Genes: 649760.3.159.peg or 649760.3.1773.peg

7. Pyrimidine-Nucleoside Phosphorylase (Brivudine)
   2 Brivudine + O2 + 2 phosphate -> 2 (E)-5-(2-Bromovinyl)Uracil + 2 alpha-D-Ribose 1-phosphate  (cytoplasm)
   Genes: 649760.3.258_17.peg

8. Pyrimidine-Nucleoside Phosphorylase (Sorivudine)
   phosphate + Sorivudine -> (E)-5-(2-Bromovinyl)Uracil + alpha-D-Ribose 1-phosphate  (cytoplasm)
   Genes: 649760.3.258_17.peg

Genes: 649760.3.159.peg, 649760.3.1773.peg, 649760.3.479.peg, 649760.3.258_17.peg